NAD(+) biosynthesis in Alkalibacterium pelagium

Class: Cofactor biosynthesis. Proteins placed by automatic annotation (unreviewed entries).

Sub-pathway: nicotinate D-ribonucleotide from nicotinate
Step 1 of 1: nicotinate phosphoribosyltransferase (EC 6.3.4.21). Genes: SAMN04488099_10192 (A0A1H7EX47)
  5-phospho-alpha-D-ribose 1-diphosphate + nicotinate + ATP + H2O = nicotinate beta-D-ribonucleotide + ADP + phosphate + diphosphate [RHEA:36163]

Sub-pathway: deamido-NAD(+) from nicotinate D-ribonucleotide
Step 1 of 1: nicotinate-nucleotide adenylyltransferase (EC 2.7.7.18). Genes: nadD (SAMN04488099_102298, A0A1H7GWA9)
  nicotinate beta-D-ribonucleotide + ATP + H(+) = deamido-NAD(+) + diphosphate [RHEA:22860]

Sub-pathway: NAD(+) from deamido-NAD(+) (ammonia route)
Step 1 of 1: NAD(+) synthase (EC 6.3.1.5). Genes: nadE (SAMN04488099_10193, A0A1H7EX98)
  deamido-NAD(+) + NH4(+) + ATP = AMP + diphosphate + NAD(+) + H(+) [RHEA:21188]
